EMBL GEMs Amycolatopsis nigrescens CSC17Ta 90: Reactions with no subsystem
Organism: Amycolatopsis nigrescens CSC17Ta 90
23 reactions and 20 genes.

reaction | equation | compartment | EC | gene rule | PMID
Alcohol dehydrogenase (propanol) | Nicotinamide adenine dinucleotide + 1-Propanol <=> H+ + Nicotinamide adenine dinucleotide - reduced + Propanal | cytosol | 1.1.1.202 | WP_040407061.1 | -
Arsenate reductase (thioredoxin) | Arsenate + Reduced thioredoxin => Arsenite + H2O + Oxidized thioredoxin | cytosol | 1.20.4.4 | WP_020671310.1 | -
3 hydroxyacyl CoA dehydratase  3 hydroxydodecanoyl CoA | (S)-3-Hydroxydodecanoyl-CoA <=> H2O + Trans Dodec 2 enoyl CoA | cytosol | - | WP_020671004.1 or WP_020672772.1 | -
NAD(P)H-flavin oxidoreductase | Reduced FMN + Nicotinamide adenine dinucleotide phosphate => FMN + H+ + Nicotinamide adenine dinucleotide phosphate - reduced | cytosol | 1.5.1.39 | WP_040407080.1 | -
3 hydroxyacyl CoA dehydrogenase  acetoacetyl CoA | Acetoacetyl-CoA + H+ + Nicotinamide adenine dinucleotide - reduced <=> Nicotinamide adenine dinucleotide + S 3 Hydroxybutyryl CoA | cytosol | - | WP_020666424.1 | -
3 hydroxyacyl CoA dehydratase  3 hydroxybutanoyl CoA | S 3 Hydroxybutyryl CoA <=> Crotonoyl-CoA + H2O | cytosol | - | WP_020671004.1 or WP_020672772.1 | -
Acetohydroxy acid isomeroreductase | (S)-2-Acetolactate + H+ + Nicotinamide adenine dinucleotide phosphate - reduced => (R)-2,3-Dihydroxy-3-methylbutanoate + Nicotinamide adenine dinucleotide phosphate | cytosol | 1.1.1.86 | WP_020671112.1 | -
3-ketoacyl-CoA thiolase | 3-Oxohexanoyl-CoA + Coenzyme A => Acetyl-CoA + Butanoyl-CoA | cytosol | 2.3.1.9 | WP_020669200.1 or WP_020670379.1 or WP_020671798.1 or WP_020671904.1 | -
Hydroxymethylglutaryl CoA synthase (ir) | Acetoacetyl-CoA + Acetyl-CoA + H2O => Coenzyme A + H+ + Hydroxymethylglutaryl CoA | cytosol | 2.3.3.10 | WP_020673005.1 | -
3-ketoacyl-CoA thiolase | 3-Oxooctanoyl-CoA + Coenzyme A => Acetyl-CoA + Hexanoyl-CoA (n-C6:0CoA) | cytosol | 2.3.1.9 | WP_020669200.1 or WP_020670379.1 or WP_020671798.1 or WP_020671904.1 | -
3-ketoacyl-CoA thiolase | 3-Oxodecanoyl-CoA + Coenzyme A => Acetyl-CoA + Octanoyl-CoA (n-C8:0CoA) | cytosol | 2.3.1.9 | WP_020669200.1 or WP_020670379.1 or WP_020671798.1 or WP_020671904.1 | -
3-ketoacyl-CoA thiolase | 3-Oxododecanoyl-CoA + Coenzyme A => Acetyl-CoA + Decanoyl-CoA (n-C10:0CoA) | cytosol | 2.3.1.9 | WP_020669200.1 or WP_020670379.1 or WP_020671798.1 or WP_020671904.1 | -
3-ketoacyl-CoA thiolase | 3-Oxotetradecanoyl-CoA + Coenzyme A => Acetyl-CoA + Dodecanoyl-CoA (n-C12:0CoA) | cytosol | 2.3.1.9 | WP_020669200.1 or WP_020670379.1 or WP_020671798.1 or WP_020671904.1 | -
3-ketoacyl-CoA thiolase | 3-Oxohexadecanoyl-CoA + Coenzyme A => Acetyl-CoA + Tetradecanoyl-CoA (n-C14:0CoA) | cytosol | 2.3.1.9 | WP_020669200.1 or WP_020670379.1 or WP_020671798.1 or WP_020671904.1 | -
NADH oxidase | H+ + Nicotinamide adenine dinucleotide - reduced + O2 => Hydrogen peroxide + Nicotinamide adenine dinucleotide | cytosol | 1.6.3.3 | WP_020668270.1 and WP_020668894.1 | -
OP4ENH3 | H2O + 2-Oxopent-4-enoate => 4-Hydroxy-2-oxopentanoate | cytosol | 4.2.1.80 | WP_020666801.1 | -
Phosphoglycerate mutase | 3-Phospho-D-glycerate <=> D-Glycerate 2-phosphate | cytosol | 5.4.2.12 | WP_026360268.1 | -
PPGKr | D-Glucose 6-phosphate + H2O => D-Glucose + Phosphate | cytosol | 3.1.3.9 | WP_020671866.1 | -
Cysteine lyase (nadph) | L-Cysteine + H+ + Nicotinamide adenine dinucleotide phosphate - reduced => L-Alanine + Hydrogen sulfide + Nicotinamide adenine dinucleotide phosphate | cytosol | - | WP_020671407.1 | -
Biomass reaction | 0.000215957 10-Formyltetrahydrofolate + 0.497466 L-Alanine + 0.000215957 S-Adenosyl-L-methionine + 0.286451 L-Arginine + 0.233442 L-Asparagine + 0.233442 L-Aspartate + 52.4155 ATP + 0.00504062 Calcium + 0.00504062 Chloride + 0.000557809 Coenzyme A + 9.68419e-05 Co2+ + 0.129292 CTP + 0.000686609 Cu2+ + 0.0886878 L-Cysteine + 0.0253397 DATP + 0.0261638 DCTP + 0.0261638 DGTP + 0.0253397 DTTP + 0.000215957 Flavin adenine dinucleotide oxidized + 0.00650293 Fe2+ + 0.00756142 Fe3+ + 0.254849 L-Glutamine + 0.254849 L-Glutamate + 0.59329 Glycine + 0.208303 GTP + 47.0666 H2O + 0.0917461 L-Histidine + 0.281354 L-Isoleucine + 0.189029 Potassium + 0.436303 L-Leucine + 0.332324 L-Lysine + 0.148832 L-Methionine + 0.00840103 Magnesium + 0.000215957 5,10-Methylenetetrahydrofolate + 0.000669178 Mn2+ + 9.68419e-05 Menaquinol 8 + 0.00177318 Nicotinamide adenine dinucleotide + 0.000432883 Nicotinamide adenine dinucleotide phosphate + 0.179414 L-Phenylalanine + 0.214074 L-Proline + 0.000215957 Pyridoxal 5'-phosphate + 0.000215957 Riboflavin + 0.208977 L-Serine + 0.004201 Sulfate + 0.000215957 5,6,7,8-Tetrahydrofolate + 0.000215957 Thiamine diphosphate + 0.245675 L-Threonine + 0.0550478 L-Tryptophan + 0.133541 L-Tyrosine + 0.0968419 Undecaprenyl-diphospho-N-acetylmuramoyl-(N-acetylglucosamine)-L-ala-D-glu-meso-2,6-diaminopimeloyl-D-ala-D-ala + 0.139553 UTP + 0.409798 L-Valine + 0.000330231 Zinc => 52.2462 ADP + 52.2462 H+ + 52.242 Phosphate + 0.749462 Diphosphate | cytosol | - | - | -
Cystathionine g lyase | H2O + L Cystathionine => 2-Oxobutanoate + L-Cysteine + Ammonium | cytosol | - | WP_020672592.1 | -
Cystathionine b lyase | H2O + L Cystathionine => L-Homocysteine + Ammonium + Pyruvate | cytosol | - | WP_020669032.1 | -
Cystathionine b synthase | L-Homocysteine + L-Serine => H2O + L Cystathionine | cytosol | - | - | -

Genes: WP_040407061.1, WP_020671310.1, WP_020671407.1, WP_020672592.1, WP_020669032.1, WP_020671004.1, WP_020672772.1, WP_040407080.1, WP_020666424.1, WP_020673005.1, WP_020671112.1, WP_020669200.1, WP_020670379.1, WP_020671798.1, WP_020671904.1, WP_020668270.1, WP_020668894.1, WP_020666801.1, WP_026360268.1, WP_020671866.1